EMBL GEMs Chitinivibrio alkaliphilus ACht1, a genome-scale metabolic model of Chitinivibrio alkaliphilus ACht1: subsystems with one or two reactions
The model file names no subsystems; reactions are grouped by the subsystem or pathway that their identifiers have in BiGG, VMH, KEGG or MetaCyc, so a group may be only a fragment of its pathway.

Tyrosine metabolism
1. 5 carboxy 2 oxohept 3 enedioate decarboxylation
   H+ + 5-Carboxy-2-oxohept-3-enedioate => CO2 + 2-Hydroxyhepta-2-4-dienedioate  (cytosol)

Lipids
1. Acetyl CoA C acyltransferase  dodecanoyl CoA
   Acetyl-CoA + Dodecanoyl CoA n C120CoA <=> 3-Oxotetradecanoyl-CoA + CoA  (cytosol)
2. Acyl CoA dehydrogenase  dodecanoyl CoA
   NAD+ + Dodecanoyl CoA n C120CoA <=> H+ + NADH + Trans Dodec 2 enoyl CoA  (cytosol)

Propanoate metabolism
1. Acetyl-CoA synthase (propionate), EC 6.2.1.17
   ATP + CoA + Propionate (n-C3:0) => AMP + Propanoyl-CoA + Diphosphate  (cytosol)

Pyruvate Met
1. Acylphosphatase (2), EC 3.6.1.7
   Acetyl phosphate + H2O => Acetate + H+ + Phosphate  (cytosol)
   Genes: WP_081698063.1

Nucleotides and nucleic acids
1. Deoxycytidine kinase, EC 2.7.1.145, 2.7.1.213, 2.7.1.74
   ATP + Deoxycytidine => ADP + DCMP + H+  (cytosol)

Nucleotides
1. Adenylate kinase (d form)
   DAMP + DATP <=> 2 DADP  (cytosol)
   Genes: WP_022636935.1

Thiamine metabolism
1. 4 amino 5 hydroxymethyl 2 methylpyrimidine synthetase
   5-amino-1-(5-phospho-D-ribosyl)imidazole + 2 H+ => 4-Amino-5-hydroxymethyl-2-methylpyrimidine + Glycolaldehyde + Phosphate  (cytosol)
   Genes: WP_022635873.1

IMP Biosynthesis
1. Phosphoribosylaminoimidazole carboxylase, EC 4.1.1.21
   5-amino-1-(5-phospho-D-ribosyl)imidazole + CO2 <=> 5-amino-1-(5-phospho-D-ribosyl)imidazole-4-carboxylate + H+  (cytosol)
   Genes: WP_022637401.1 and WP_034637664.1

TCA cycle
1. Pyruvate dehydrogenase (dihydrolipoamide dehydrogenase) reversible, EC 1.8.1.4
   NAD+ + Dihydrolipoamide => H+ + NADH + Lipoamide  (cytosol)
   Genes: WP_081698058.1
2. Oxoglutarate dehydrogenase (lipoamide), EC 1.2.4.2
   2-Oxoglutarate + H+ + Lipoamide <=> CO2 + S Succinyldihydrolipoamide  (cytosol)

Stickland Reaction
1. D-alanine transaminase, EC 2.6.1.21
   2-Oxoglutarate + D-Alanine <=> D-Glutamate + Pyruvate  (cytosol)

Glycerolipid metabolism
1. Alcohol dehydrogenase  glycerol  NADP, EC 1.1.1.72
   D-Glyceraldehyde + H+ + NADPH => Glycerol + NADP+  (cytosol)
   Genes: WP_022635842.1
2. D-Glyceraldehyde dehydrogenase, EC 1.2.1.3
   D-Glyceraldehyde + H2O + NAD+ => (R)-Glycerate + 2 H+ + NADH  (cytosol)
   Genes: WP_022636205.1

1 2 Propanediol Catabolism
1. Alcohol dehydrogenase Propanal, EC 1.1.1.202
   H+ + NADH + Propanal <=> NAD+ + 1-Propanol  (cytosol)

Tryptophan metabolism
1. Aldehyde dehydrogenase (indole-3-acetaldehyde, NAD), EC 1.2.1.3
   H2O + NAD+ + Indole 3 acetaldehyde => 2 H+ + NADH + Indole 3 acetate  (cytosol)
   Genes: WP_022636205.1
2. Tryptophan transaminase, EC 2.6.1.27
   2-Oxoglutarate + L-Tryptophan <=> L-Glutamate + Indolepyruvate  (cytosol)
   Genes: WP_022635576.1 or WP_022635784.1

Phenylalanine, tyrosine and tryptophan biosynthesis
1. Anthranilate synthase 2, EC 4.1.3.27
   Chorismate + Ammonium => Anthranilate + H+ + H2O + Pyruvate  (cytosol)
   Genes: WP_022636824.1 and WP_022636825.1

Glycine, serine and threonine metabolism
1. Betaine-aldehyde dehydrogenase, EC 1.2.1.8
   Betaine aldehyde + H2O + NAD+ => Glycine betaine + 2 H+ + NADH  (cytosol)

Other Amino Acid Metabolism
1. Choline dehydrogenase, EC 1.1.1.1
   Choline + NAD+ => Betaine aldehyde + H+ + NADH  (cytosol)
   Genes: WP_022637548.1

Pyrimidine metabolism
1. DCTP deaminase, EC 3.5.4.13
   CTP + H+ + H2O => Ammonium + UTP  (cytosol)
   Genes: WP_022637264.1
2. ITP:cytidine 5'-phosphotransferase, EC 2.7.1.48
   Cytidine + ITP => CMP + H+ + IDP  (cytosol)

Fatty Acid Metabolism
1. Stearoyl CoA desaturase  n C180CoA   n C181CoA, EC 1.14.19.1
   H+ + NADPH + O2 + Stearoyl-CoA (n-C18:0CoA) => 2 H2O + NADP+ + Octadecenoyl-CoA (n-C18:1CoA)  (cytosol)
2. Fatty acid oxidation (octadecanoate)
   ATP + 9 CoA + 8 FAD + 8 H2O + 8 NAD+ + Octadecanoate (n-C18:0) => 9 Acetyl-CoA + AMP + 8 FADH2 + 8 H+ + 8 NADH + Diphosphate  (cytosol)

Purine metabolism
1. Deoxyguanosine kinase, EC 2.7.1.113, 2.7.1.145, 2.7.1.74
   ATP + Deoxyguanosine => ADP + DGMP + H+  (cytosol)

Folate biosynthesis
1. Dihydroneopterin aldolase
   Dihydroneopterin => Glycolaldehyde + 2 Amino 4 hydroxy 6 hydroxymethyl 7 8 dihydropteridine  (cytosol)
2. PABB, EC 2.6.1.85
   Chorismate + Ammonium => 4-amino-4-deoxychorismate + H2O  (cytosol)
   Genes: WP_034636711.1

Fatty acid activation
1. Fatty acid  CoA ligase  octadecanoate, EC 6.2.1.3
   ATP + CoA + Octadecanoate (n-C18:0) => AMP + Diphosphate + Stearoyl-CoA (n-C18:0CoA)  (cytosol)
2. Fatty acid  CoA ligase  octadecenoate
   ATP + CoA + Octadecenoate (n-C18:1) => AMP + Octadecenoyl-CoA (n-C18:1CoA) + Diphosphate  (cytosol)

Fatty acid synthesis
1. Fatty acid biosynthesis (n-C14:1)
   Dodecanoyl-ACP (n-C12:0ACP) + 2 H+ + Malonyl-[acyl-carrier protein] + NADPH => Acyl carrier protein + CO2 + H2O + NADP+ + Cis-tetradec-7-enoyl-[acyl-carrier protein] (n-C14:1)  (cytosol)

Putative Transporters
1. 4-aminobutyrate/glutamate antiport
   4-Aminobutanoate [cytosol] + L-Glutamate [extracellular space] <=> L-Glutamate [cytosol] + 4-Aminobutanoate [extracellular space]

Glyoxylate and dicarboxylate metabolism
1. Glyoxylate dehydrogenase, EC 1.2.3.5
   Glyoxylate + H2O + O2 => H+ + Hydrogen peroxide + Oxalate  (cytosol)

Calvin cycle/Pentose phosphate pathway
1. Glyoxalase I; Ni-dependent, EC 4.4.1.5
   (R)-S-Lactoylglutathione <=> Reduced glutathione + Methylglyoxal  (cytosol)

Glutathione metabolism
1. Glutathione peridoxase, EC 1.11.1.9
   2 Reduced glutathione + Hydrogen peroxide => Oxidized glutathione + 2 H2O  (cytosol)
   Genes: WP_022637612.1
2. Glutathione hydralase (periplasmic), EC 3.4.19, 3.4.19.13
   Reduced glutathione + H2O => Cys-Gly + L-Glutamate  (cytosol)

Nitrite metabolism
1. Hydroxylamine reductase, EC 1.7.99.1
   2 H+ + NADH + Hydroxylamine => H2O + NAD+ + Ammonium  (cytosol)
   Genes: WP_022637421.1
2. NTRARz
   Nitrate + Reduced thioredoxin => H2O + Nitrite + Oxidized thioredoxin  (cytosol)
   Genes: WP_022637132.1

Butanoate metabolism
1. HCO3 equilibration reaction, EC 4.2.1.1
   CO2 + H2O <=> H+ + Bicarbonate  (cytosol)
   Genes: none (spontaneous)

Glycine, serine, alanine, and threonine metabolism
1. HSDx, EC 1.1.1.3
   L-Homoserine + NAD+ <=> L-Aspartate 4-semialdehyde + H+ + NADH  (cytosol)
   Genes: WP_022637430.1

Citrate cycle (TCA cycle)
1. Isocitrate dehydrogenase (NAD), EC 1.1.1.41
   Isocitrate + NAD+ <=> 2-Oxoglutarate + CO2 + NADH  (cytosol)
   Genes: WP_022636669.1

Channel-type facilitator
1. Potassium transport out via proton antiport
   Potassium [cytosol] + H+ [extracellular space] => H+ [cytosol] + Potassium [extracellular space]
   Genes: WP_081698140.1

Starch and sucrose metabolism
1. Alpha glucosidase, EC 3.2.1.20
   H2O + Maltose => 2 D-Glucose  (cytosol)
   Genes: WP_022636371.1

Fructose and mannose metabolism
1. Mannose 1 phosphate guanylyltransferase, EC 2.7.7.13
   GTP + H+ + D-Mannose 1-phosphate => GDP-D-mannose + Diphosphate  (cytosol)
   Genes: WP_022637585.1

Carbohydrates and related molecules
1. Methyl cis aconitase
   2-Methylcitrate <=> Methylisocitrate  (cytosol)

Vitamins and Cofactor Biosynthesis
1. 2C-methyl-D-erythritol 2,4 cyclodiphosphate dehydratase
   2-C-methyl-D-erythritol 2,4-cyclodiphosphate + H+ + Ferredoxin (reduced form 4:2) => 1-hydroxy-2-methyl-2-(E)-butenyl 4-diphosphate + H2O + Ferredoxin (oxidized form 4:2)  (cytosol)
   Genes: WP_081698053.1
2. Phosphopantothenate-cysteine ligase, EC 6.3.2.5
   D-4'-Phosphopantothenate + CTP + L-Cysteine => N-((R)-4-Phosphopantothenoyl)-L-cysteine + CDP + H+ + Phosphate  (cytosol)
   Genes: WP_022637313.1

Photosynthesis
1. Mehler reaction, EC 1.6.3.2
   H+ + NADPH + 0.5 O2 => H2O + NADP+  (cytosol)
   Genes: WP_022637682.1

Inositol phosphate metabolism
1. Myo Inositol 1 phosphate synthase, EC 5.5.1.4
   D-Glucose 6-phosphate => 1D-myo-Inositol 1-phosphate  (cytosol)

Biomass and maintenance functions
1. Nucleoside-triphosphatase (ATP), EC 3.6.4.9
   ATP + H2O => ADP + H+ + Phosphate  (cytosol)
   Genes: WP_022636065.1 or WP_052569233.1 or WP_081697967.1
2. ATP maintenance requirement, EC 3.6.1.15, 3.6.1.3, 3.6.1.5
   ATP + H2O => ADP + H+ + Phosphate  (cytosol)
   Genes: none (spontaneous)

Nitrate Reduction Pathway
1. Nitrite Reductase (hydroxylamine forming)
   5 H+ + Nitrite + 2 Ferredoxin (reduced form 4:2) => H2O + 2 Ferredoxin (oxidized form 4:2) + Hydroxylamine  (cytosol)

Respiration
1. Polyphosphate kinase
   ATP + Diphosphate => ADP + Inorganic triphosphate  (cytosol)
   Genes: WP_022637673.1

CoA Biosynthesis
1. 4'-Phosphopantothenate:L-cysteine ligase, EC 6.3.2.5
   D-4'-Phosphopantothenate + ATP + L-Cysteine => N-((R)-4-Phosphopantothenoyl)-L-cysteine + AMP + H+ + Diphosphate  (cytosol)
   Genes: WP_022637313.1

Vitamin B6 metabolism
1. Pyridoxine oxidase, EC 1.4.3.5
   O2 + Pyridoxine => Hydrogen peroxide + Pyridoxal  (cytosol)

Pentose and glucuronate interconversions
1. Ribitol transport in via proton symporter
   H+ [extracellular space] + Ribitol [extracellular space] => H+ [cytosol] + Ribitol [cytosol]
2. Ribitol dehydrogenase, EC 1.1.1.56
   NAD+ + Ribitol <=> H+ + NADH + D-Ribulose  (cytosol)

Glycogen and sucrose metabolism
1. Sucrose phosphate synthase, EC 2.4.1.14
   D-Fructose 6-phosphate + UDPglucose => H+ + Sucrose 6-phosphate + UDP  (cytosol)
   Genes: WP_022636405.1

Alanine, aspartate and glutamate metabolism
1. Serine-pyruvate aminotransferase, EC 2.6.1.51
   Pyruvate + L-Serine <=> L-Alanine + Hydroxypyruvate  (cytosol)

Oxidoreduction of electron transfer metabolites
1. Succinyl-coA reductase (NADPH), EC 1.2.1.76
   H+ + NADPH + Succinyl-CoA <=> CoA + NADP+ + Succinic semialdehyde  (cytosol)

Sulfur Cysteine and methionine metabolism
1. Ferredoxin-sulfite reductase, EC 1.8.7.1
   8 H+ + Sulfite + 6 Reduced ferredoxin => 3 H2O + Hydrogen sulfide + 6 Oxidized ferredoxin  (cytosol)

Lipopolysaccharide biosynthesis
1. DTDP-4-dehydrorhamnose reductase, EC 1.1.1.133
   DTDP-L-rhamnose + NADP+ <=> DTDP-4-dehydro-6-deoxy-L-mannose + H+ + NADPH  (cytosol)
   Genes: WP_022635651.1

Cofactor and Prosthetic Group Metabolism
1. Hydrogen peroxide reductase (thioredoxin), EC 1.11.1.16
   Hydrogen peroxide + Reduced thioredoxin => 2 H2O + Oxidized thioredoxin  (cytosol)
   Genes: (WP_022636047.1 and WP_022637132.1) or (WP_022636047.1 and WP_022637681.1) or (WP_022637392.1 and WP_022637681.1)

Aromatic Compounds Degradation, Toluene Pathway
1. Toluene monooxygenase  pWW0, EC 1.14.13, 1.14.13.
   H+ + NADH + O2 + Toluene => H2O + NAD+ + Benzyl alcohol  (cytosol)

Xylan Metabolism
1. Xylanase (endo-acting) (extracellular)
   H2O + Xylan (12 backbone units, 3 glcur side chain) => Xylan (4 backbone units, 1 glcur side chain) + Xylan (8 backbone units, 2 glcur side chain)  (extracellular space)
   Genes: WP_022637699.1
2. Xylanase (endo-acting) (extracellular)
   H2O + Xylan (8 backbone units, 2 glcur side chain) => 2 Xylan (4 backbone units, 1 glcur side chain)  (extracellular space)
   Genes: WP_022637699.1